Organism: Alysiella filiformis DSM 16848. Proteins placed by automatic annotation (unreviewed entries).

Sub-pathway: L-histidine from 5-phospho-alpha-D-ribose 1-diphosphate
Step 1 of 9: ATP phosphoribosyltransferase (EC 2.4.2.17). Genes: hisG (SAMN02746062_02093, A0A286EIK8)
  1-(5-phospho-beta-D-ribosyl)-ATP + diphosphate = 5-phospho-alpha-D-ribose 1-diphosphate + ATP [RHEA:18473]
Step 2 of 9: phosphoribosyl-ATP diphosphatase (EC 3.6.1.31). Genes: hisE (SAMN02746062_01607, A0A286EEG1)
  1-(5-phospho-beta-D-ribosyl)-ATP + H2O = 1-(5-phospho-beta-D-ribosyl)-5'-AMP + diphosphate + H(+) [RHEA:22828]
Step 3 of 9: phosphoribosyl-AMP cyclohydrolase (EC 3.5.4.19); phosphoribosyl-ATP diphosphatase (EC 3.6.1.31). Genes: hisI (SAMN02746062_01606, A0A286EEJ9)
  1-(5-phospho-beta-D-ribosyl)-5'-AMP + H2O = 1-(5-phospho-beta-D-ribosyl)-5-[(5-phospho-beta-D-ribosylamino)methylideneamino]imidazole-4-carboxamide [RHEA:20049]
  1-(5-phospho-beta-D-ribosyl)-ATP + H2O = 1-(5-phospho-beta-D-ribosyl)-5'-AMP + diphosphate + H(+) [RHEA:22828]
Step 4 of 9: 1-(5-phosphoribosyl)-5-[(5-phosphoribosylamino)methylideneamino]imidazole-4-carboxamide isomerase (EC 5.3.1.16). Genes: hisA (SAMN02746062_01146, A0A286EB59)
  1-(5-phospho-beta-D-ribosyl)-5-[(5-phospho-beta-D-ribosylamino)methylideneamino]imidazole-4-carboxamide = 5-[(5-phospho-1-deoxy-D-ribulos-1-ylimino)methylamino]-1-(5-phospho-beta-D-ribosyl)imidazole-4-carboxamide [RHEA:15469]
Step 5 of 9: imidazole glycerol-phosphate synthase (EC 4.3.2.10). Genes: hisF (SAMN02746062_01144, A0A286EB73)
  5-[(5-phospho-1-deoxy-D-ribulos-1-ylimino)methylamino]-1-(5-phospho-beta-D-ribosyl)imidazole-4-carboxamide + L-glutamine = D-erythro-1-(imidazol-4-yl)glycerol 3-phosphate + 5-amino-1-(5-phospho-beta-D-ribosyl)imidazole-4-carboxamide + L-glutamate + H(+) [RHEA:24793]
Step 5 of 9: imidazole glycerol-phosphate synthase (EC 4.3.2.10); glutaminase (EC 3.5.1.2). Genes: hisH (SAMN02746062_01966, A0A286EGN1)
  5-[(5-phospho-1-deoxy-D-ribulos-1-ylimino)methylamino]-1-(5-phospho-beta-D-ribosyl)imidazole-4-carboxamide + L-glutamine = D-erythro-1-(imidazol-4-yl)glycerol 3-phosphate + 5-amino-1-(5-phospho-beta-D-ribosyl)imidazole-4-carboxamide + L-glutamate + H(+) [RHEA:24793]
  L-glutamine + H2O = L-glutamate + NH4(+) [RHEA:15889]
Step 6 of 9: imidazoleglycerol-phosphate dehydratase (EC 4.2.1.19). Genes: hisB (SAMN02746062_01051, A0A286EAJ6)
  D-erythro-1-(imidazol-4-yl)glycerol 3-phosphate = 3-(imidazol-4-yl)-2-oxopropyl phosphate + H2O [RHEA:11040]
Step 7 of 9: histidinol-phosphate transaminase (EC 2.6.1.9). Genes: hisC (SAMN02746062_01052, A0A286EAF7)
  L-histidinol phosphate + 2-oxoglutarate = 3-(imidazol-4-yl)-2-oxopropyl phosphate + L-glutamate [RHEA:23744]
Step 9 of 9: histidinol dehydrogenase (EC 1.1.1.23). Genes: hisD (SAMN02746062_02079, A0A286EIA8)
  L-histidinol + 2 NAD(+) + H2O = L-histidine + 2 NADH + 3 H(+) [RHEA:20641]

Not placed at a step:
Other members. Genes: hisZ (SAMN02746062_01981, A0A286EH23)

Pathway: L-histidine biosynthesis (amino-acid biosynthesis) in Alysiella filiformis DSM 16848.
